SIGLEC1
Organism: Homo sapiens
Modification: phosphorylation
Evidence: text mining, prediction, high-throughput screens or automatic expansion of pathway diagrams; not curated as such by hand; the effect may be indirect
Protein name: Sialoadhesin

Proteins and sites reported downstream:
- INSR: Thr1187 [REACH; PMID 32569680]